L-alanine degradation via transaminase pathway in Cyphellophora attinorum

Class: Amino-acid degradation. Proteins placed by automatic annotation (unreviewed entries).

Other members. Genes: AB675_11490 (A0A0N1H419)
